Tetrahydrofolate biosynthesis in Microchloropsis gaditana

Class: Cofactor biosynthesis. Proteins placed by automatic annotation (unreviewed entries).

Sub-pathway: 4-aminobenzoate from chorismate
Step 1 of 2: aminodeoxychorismate synthase (EC 2.6.1.85). Genes: AS (Naga_100005g35, W7TEM3)
  chorismate + L-glutamine = 4-amino-4-deoxychorismate + L-glutamate [RHEA:11672]

Sub-pathway: 7,8-dihydrofolate from 2-amino-4-hydroxy-6-hydroxymethyl-7,8-dihydropteridine diphosphate and 4-aminobenzoate
Step 1 of 2: dihydropteroate synthase (EC 2.5.1.15); 2-amino-4-hydroxy-6-hydroxymethyldihydropteridine diphosphokinase (EC 2.7.6.3). Genes: Naga_100187g7 (W7U4B6)
  (7,8-dihydropterin-6-yl)methyl diphosphate + 4-aminobenzoate = 7,8-dihydropteroate + diphosphate [RHEA:19949]
  6-hydroxymethyl-7,8-dihydropterin + ATP = (7,8-dihydropterin-6-yl)methyl diphosphate + AMP + H(+) [RHEA:11412]

Sub-pathway: 5,6,7,8-tetrahydrofolate from 7,8-dihydrofolate
Step 1 of 1: dihydrofolate reductase (EC 1.5.1.3); thymidylate synthase (EC 2.1.1.45). Genes: Naga_100065g11 (W7T463)
  (6S)-5,6,7,8-tetrahydrofolate + NADP(+) = 7,8-dihydrofolate + NADPH + H(+) [RHEA:15009]
  dUMP + (6R)-5,10-methylene-5,6,7,8-tetrahydrofolate = 7,8-dihydrofolate + dTMP [RHEA:12104]
